PINK1-PRKN Mediated Mitophagy

Organism: Canis familiaris
Source: Reactome R-CFA-5205685; GO: macroautophagy (GO:0016236)

Inferred computationally, by protein orthology, from the curated human pathway; names of forms and residue numbers follow that pathway's proteins.

References, PMID: 26266977, 24660806, 25969509, 29475881, 26365381, 25527497, 34933320, 22724072, 34875213, 21179058, 22910362, 24189060, 35491809, 25474007, 24784582

Parent pathway: Mitophagy

Steps in order:

Step 1: Pink1 is recruited from the cytoplasm to the mitochondria
PINK1 [cytosol] -> PINK1 [mitochondrial intermembrane space]
Enzyme or catalyst: TOMM40 Complex [mitochondrial outer membrane], transmembrane protein transporter activity
Where:
  TOMM40 Complex = complex of 2 TOMM40, TOMM20, TOMM7, TOMM22, 2 TOMM70, TOMM6, Ghost homologue of TOMM5
References, PMID: 20126261
Leads to: step 13, step 2

Step 2: Uncleaved Pink1 accumulates in damaged mitochondria
PINK1 [mitochondrial intermembrane space] -> PINK1 [mitochondrial outer membrane]
References, PMID: 21194381, 21115803, 20126261
Leads to: step 3

Step 3: PINK1 is autophosphorylated
4 ATP [cytosol] + 2 PINK1 [mitochondrial outer membrane] -> p-S228,S402-PINK1:p-S228,S402-PINK1 [mitochondrial outer membrane] + 4 ADP [cytosol]
Enzyme or catalyst: PINK1 [mitochondrial outer membrane], protein serine/threonine kinase activity (EC 2.7.11.-)
Where:
  p-S228,S402-PINK1:p-S228,S402-PINK1 = complex of 2 phospho-PINK1
  phospho-PINK1: with O-phospho-L-serine at 228, O-phospho-L-serine at 402
References, PMID: 34875213, 22910362, 24189060, 29475881, 25527497, 34933320
Leads to: step 12, step 4

Step 4: PINK1 phosphorylates Ub on MOM proteins
Ub-MOM proteins [mitochondrial outer membrane] + ATP [cytosol] -> p-S65-Ub:MOM proteins [mitochondrial outer membrane] + ADP [cytosol]
Enzyme or catalyst: p-S228,S402-PINK1:p-S228,S402-PINK1 [mitochondrial outer membrane], protein serine/threonine kinase activity (active unit: phospho-PINK1) (EC 2.7.11.-)
Where:
  Ub-MOM proteins = any of Ub-TOMM20, Ub-MFN2, Ub-MFN1, Ub-VDAC1, Ub-VDAC2, Ub-VDAC3, Ub-MTERFD1 (MTERF3)
  Ub-TOMM20: with ubiquitinylated lysine
  Ub-MFN2: with ubiquitinylated lysine
  Ub-MFN1: with ubiquitinylated lysine
  Ub-VDAC1: with ubiquitinylated lysine
  Ub-VDAC2: with ubiquitinylated lysine
  Ub-VDAC3: with ubiquitinylated lysine
  Ub-MTERFD1 (MTERF3): with ubiquitinylated lysine
  p-S65-Ub:MOM proteins = any of p-S65-Ub:TOMM20, p-S65-Ub:MFN2, p-S65-Ub:MFN1, p-S65-Ub:VDAC1, p-S65-Ub:VDAC2, p-S65-Ub:VDAC3, p-S65-Ub:MTERFD1 (MTERF3)
  p-S65-Ub:TOMM20: with ubiquitinylated lysine
  p-S65-Ub:MFN2: with ubiquitinylated lysine
  p-S65-Ub:MFN1: with ubiquitinylated lysine
  p-S65-Ub:VDAC1: with ubiquitinylated lysine
  p-S65-Ub:VDAC2: with ubiquitinylated lysine
  p-S65-Ub:VDAC3: with ubiquitinylated lysine
  p-S65-Ub:MTERFD1 (MTERF3): with ubiquitinylated lysine
References, PMID: 24660806, 25284222, 25969509, 34974192, 35491809, 26116755, 24751536, 25474007, 24784582
Leads to: step 5

Step 5: PRKN binds p-S-Ub:MOM proteins
p-S65-Ub:MOM proteins [mitochondrial outer membrane] + PRKN [cytosol] -> PRKN:Ub-MOM proteins [mitochondrial outer membrane]
Where:
  PRKN:Ub-MOM proteins = complex of p-S65-Ub:MOM proteins, PRKN
References, PMID: 24660806, 23754282, 25969509, 26116755, 20404107, 19966284, 24751536, 26254304, 25375667, 25284222, 34974192, 35491809, 28980524, 26254305, 25474007, 20126261, 24784582, 28276439
Leads to: step 12, step 6

Step 6: PRKN ubiquitinates MOM substrates
p-S65-PRKN:Ub-MOM proteins [mitochondrial outer membrane] + 3 Ub:Ub-UBE2D2,UBE2D3,UBE2N:UBE2V1,UBE2L3 [cytosol] -> PolyUb-MOM substrates of PRKN [mitochondrial outer membrane] + 3 UBE2D2,UBE2D3,UBE2N:UBE2V1,UBE2L3 [cytosol] + p-S65-PRKN [cytosol]
Enzyme or catalyst: p-S65-PRKN:Ub-MOM proteins [mitochondrial outer membrane], ubiquitin-protein transferase activity (active unit: p-S65-PRKN) (EC 6.3.2.19)
Where:
  p-S65-PRKN:Ub-MOM proteins = complex of p-S65-Ub:MOM proteins, p-S65-PRKN
  p-S65-PRKN: with O-phospho-L-serine at 65
  Ub:Ub-UBE2D2,UBE2D3,UBE2N:UBE2V1,UBE2L3 = complex of ubiquitin, Ub-UBE2D2,UBE2D3,UBE2N:UBE2V1,UBE2L3
  ubiquitin = any of RPS27A(1-76) homologue A0A8I3NUE4, UBA52(1-76) homologue A0A8I3PFZ3, RPS27A(1-76), UBA52(1-76)
  Ub-UBE2D2,UBE2D3,UBE2N:UBE2V1,UBE2L3 = any of Ub-C85-UBE2D2, Ub-C85-UBE2D3, Ub-C86-UBE2L3, Ub-C87-UBE2N:UBE2V1
  Ub-C85-UBE2D2: with S-(glycyl)-L-cysteine (Cys-Gly) at 85
  Ub-C85-UBE2D3: with S-(glycyl)-L-cysteine (Cys-Gly) at 85
  Ub-C86-UBE2L3: with S-(glycyl)-L-cysteine (Cys-Gly) at 86
  Ub-C87-UBE2N:UBE2V1 = complex of Homologues of Ub-C87-UBE2N, UBE2V1
  Homologues of Ub-C87-UBE2N = any of Ub-C87-UBE2N (LOC119877539), Ub-C87-UBE2N homologue A0A8I3PGB2
  Ub-C87-UBE2N (LOC119877539): with S-(glycyl)-L-cysteine (Cys-Gly) at 87
  Ub-C87-UBE2N homologue A0A8I3PGB2: with S-(glycyl)-L-cysteine (Cys-Gly) at 87
  PolyUb-MOM substrates of PRKN = any of K63polyUb-MOM proteins, K48polyUb-MOM proteins
  K63polyUb-MOM proteins = any of K63polyUb-MFN1, K63polyUb-MFN2, K63polyUb-MTERFD1 (MTERF3), K63polyUb-VDAC1, K63polyUb-TOMM20, K63polyUb-VDAC2, K63polyUb-VDAC3
  K63polyUb-MFN1: with ubiquitinylated lysine
  K63polyUb-MFN2: with ubiquitinylated lysine
  K63polyUb-MTERFD1 (MTERF3): with ubiquitinylated lysine
  K63polyUb-VDAC1: with ubiquitinylated lysine
  K63polyUb-TOMM20: with ubiquitinylated lysine
  K63polyUb-VDAC2: with ubiquitinylated lysine
  K63polyUb-VDAC3: with ubiquitinylated lysine
  K48polyUb-MOM proteins = any of K48polyUb-MFN1, K48polyUb-MFN2, K48polyUb-MTERFD1 (MTERF3), K48polyUb-VDAC1, K48polyUb-TOMM20, K48polyUb-VDAC2
  K48polyUb-MFN1: with ubiquitinylated lysine
  K48polyUb-MFN2: with ubiquitinylated lysine
  K48polyUb-MTERFD1 (MTERF3): with ubiquitinylated lysine
  K48polyUb-VDAC1: with ubiquitinylated lysine
  K48polyUb-TOMM20: with ubiquitinylated lysine
  K48polyUb-VDAC2: with ubiquitinylated lysine
  UBE2D2,UBE2D3,UBE2N:UBE2V1,UBE2L3 = any of UBE2D2, UBE2D3, UBE2N:UBE2V1, UBE2L3
  UBE2N:UBE2V1 = complex of Homologues of UBE2N, UBE2V1
  Homologues of UBE2N = any of UBE2N (LOC119877539), A0A8I3PGB2
References, PMID: 19432818, 23661642, 24928900, 29995846, 29656925, 34767452, 25284222, 32047033, 29967542, 31110043, 35042405, 23754282, 21408142, 24852371, 35409068, 24906799, 29676259, 25375667, 23060438, 23503661, 26254305, 20098416, 33438778, 28276439, 21173115, 36631489, 30446597, 27667366
Leads to: step 7, step 11

Step 7: OPTN, TBK1 bind ubiquitinated MOM proteins
TBK1 [cytosol] + OPTN [cytosol] + K63polyUb-MOM proteins [mitochondrial outer membrane] -> TBK1:OPTN:K63-polyUb-mitochondrial proteins [cytosol]
Where:
  TBK1:OPTN:K63-polyUb-mitochondrial proteins = complex of TBK1, OPTN, K63polyUb-MOM proteins
References, PMID: 26266977, 35364016, 33783320, 25294927, 26365381, 29995846, 36538890, 21862579, 27552911, 26376340, 18307994, 32556086, 29394115, 27538435, 38287189, 34099552, 20174559, 35491809, 27035970, 33438778, 27620379, 27086836
Leads to: step 8

Step 8: TBK1 is phosphorylated within TBK1:OPTN:Ub-mitochondrial proteins
ATP [cytosol] + TBK1:OPTN:K63-polyUb-mitochondrial proteins [cytosol] -> p-S172-TBK1:OPTN:K63polyUb-mitochondrial proteins [mitochondrial outer membrane] + ADP [cytosol]
Where:
  p-S172-TBK1:OPTN:K63polyUb-mitochondrial proteins = complex of OPTN, K63polyUb-MOM proteins, phospho-TBK1 {O-phospho-L-serine at 172}
References, PMID: 29394115, 38287189, 25972374, 34099552, 26365381, 27035970, 22619329
Leads to: step 9

Step 9: p-S-TBK1 phosphorylates OPTN
ATP [cytosol] + p-S172-TBK1:OPTN:K63polyUb-mitochondrial proteins [mitochondrial outer membrane] -> p-S172-TBK1:p-S177-OPTN:K63polyUb-mitochondrial proteins [mitochondrial outer membrane] + ADP [cytosol]
Enzyme or catalyst: p-S172-TBK1:OPTN:K63polyUb-mitochondrial proteins [mitochondrial outer membrane], protein serine/threonine kinase activity (active unit: phospho-TBK1 {O-phospho-L-serine at 172}) (EC 2.7.11.-)
Where:
  p-S172-TBK1:p-S177-OPTN:K63polyUb-mitochondrial proteins = complex of K63polyUb-MOM proteins, phospho-TBK1 {O-phospho-L-serine at 172}, phospho-OPTN {O-phospho-L-serine at 177, O-phospho-L-serine at 473, O-phospho-L-serine at 513}
References, PMID: 35364016, 25294927, 26365381, 36538890, 21862579, 18307994, 32556086, 29394115, 20174559, 34099552, 27035970, 33438778, 27620379
Leads to: step 10

Step 10: OPTN binds ATG9A
p-S172-TBK1:p-S177-OPTN:K63polyUb-mitochondrial proteins [mitochondrial outer membrane] + ATG9A [phagophore assembly site membrane] -> ATG9A:p-S172-TBK1:p-S177-OPTN:K63polyUb-mitochondrial proteins [mitochondrial outer membrane]
Where:
  ATG9A:p-S172-TBK1:p-S177-OPTN:K63polyUb-mitochondrial proteins = complex of p-S172-TBK1:p-S177-OPTN:K63polyUb-mitochondrial proteins, ATG9A
References, PMID: 32556086, 22826123, 32509328

Step 11: p62 binds ubiquitinated mitochondrial substrates
K48polyUb-MOM proteins [mitochondrial outer membrane] + SQSTM1 [cytosol] -> K48polyUB Mitophagy Substrates:SQSTM1 [mitochondrial outer membrane]
Where:
  K48polyUB Mitophagy Substrates:SQSTM1 = complex of K48polyUb-MOM proteins, SQSTM1
References, PMID: 20712405

Step 12: PINK1 phosphorylates PRKN at S65
ATP [cytosol] + PRKN:Ub-MOM proteins [mitochondrial outer membrane] -> p-S65-PRKN:Ub-MOM proteins [mitochondrial outer membrane] + ADP [cytosol]
Enzyme or catalyst: p-S228,S402-PINK1:p-S228,S402-PINK1 [mitochondrial outer membrane], protein serine/threonine kinase activity (active unit: phospho-PINK1) (EC 2.7.11.-)
References, PMID: 24660806, 23754282, 23661642, 25969509, 29995846, 26116755, 20404107, 19966284, 24751536, 26254304, 22724072, 25375667, 29967542, 34974192, 28980524, 26254305, 25474007, 20126261, 28007983, 24784582, 28276439

Step 13: Pink1 is cleaved on healthy mitochondria
PINK1 -> PINK1(111-581)
Compartment: mitochondrial intermembrane space
References, PMID: 21194381, 20126261, 21115803

Participating genes (28): A0A8I3NUE4, A0A8I3PFZ3, A0A8I3PGB2, ATG9A, LOC119877539, MFN1, MFN2, MTERF3, OPTN, PINK1, PRKN, RPS27A, SQSTM1, TBK1, TOMM20, TOMM22, TOMM40, TOMM6, TOMM7, TOMM70, UBA52, UBE2D2, UBE2D3, UBE2L3, UBE2V1, VDAC1, VDAC2, VDAC3